A KEGG organism pathway
Organism: Pseudonocardia autotrophica (Prokaryotes > Bacteria > Actinomycetota > Pseudonocardia)
Projected from a reference pathway through KEGG orthologs, so not all of it need apply to this organism.

[Genes]
- secD (Pdca_30940): protein translocase subunit SecD [K03072]
- Pdca_41120: protein translocase subunit SecDF [K12257]
- secF (Pdca_30950): protein-export membrane protein SecF [K03074]
- secE (Pdca_58900): protein translocase subunit SecE [K03073]
- Pdca_31760: putative protein-export membrane protein SecG [K03075]
- secY (Pdca_58350): protein translocase subunit SecY [K03076]
- Pdca_30930: hypothetical protein [K03210]
- Pdca_36470: membrane protein insertase YidC [K03217]
- yidC (Pdca_68310): membrane protein insertase YidC [K03217]
- secA1 (Pdca_56220): protein translocase subunit SecA 1 [K03070; EC 7.4.2.8]
- Pdca_18660: hypothetical protein [K03110]
- ffh (Pdca_18720): signal recognition particle protein [K03106; EC 3.6.5.4]
- Pdca_33780: hypothetical protein [K03116]
- Pdca_44660: hypothetical protein [K03116]
- tatA (Pdca_49670): Sec-independent protein translocase protein TatA [K03116]
- tatB (Pdca_11450): sec-independent protein translocase protein TatB [K03117]
- tatC (Pdca_33790): Sec-independent protein translocase protein TatC [K03118]

This pathway is Bacterial secretion system - Pseudonocardia autotrophica.
KEGG pathway paut03070
Class: Environmental Information Processing > Membrane transport
